Cysteine biosynthesis in Methylophilus TWE2

Genome GCF_001183865.1 (Betaproteobacteria); 5 of 8 orthologous groups present.

- CysN, Sulfate adenylyltransferase large subunit (COG2895; EC 2.7.7.4): ACJ67_RS05910 (WP_049638275.1, 424 aa)
  sulfate + ATP + H(+) = adenosine 5'-phosphosulfate + diphosphate
- CysH, Phosphoadenylyl sulfate (PAPS) reductase (COG0175; EC 1.8.4.8): ACJ67_RS05915 (WP_049638276.1, 309 aa), ACJ67_RS05920 (WP_049638277.1, 252 aa)
  [thioredoxin]-disulfide + sulfite + adenosine 3',5'-bisphosphate + 2 H(+) = [thioredoxin]-dithiol + 3'-phosphoadenylyl sulfate
- CysI, Sulfite reductase beta subunit (hemoprotein) (COG0155; EC 1.8.1.2): ACJ67_RS05930 (WP_049638279.1, 554 aa)
  hydrogen sulfide + 3 NADP(+) + 3 H2O = sulfite + 3 NADPH + 4 H(+)
- CysE, Serine acetyltransferase (COG1045; EC 2.3.1.30): ACJ67_RS09315 (WP_049638833.1, 244 aa), ACJ67_RS09460 (WP_049638861.1, 300 aa)
  L-serine + acetyl-CoA = O-acetyl-L-serine + CoA
- CysK, Cysteine synthase (COG0031; EC 2.5.1.47): ACJ67_RS05250 (WP_049638166.1, 297 aa)
  O-acetyl-L-serine + hydrogen sulfide = L-cysteine + acetate
Not found in this genome: MET3 (COG2046), CysC (COG0529), CysJ (COG0369)
